L-methionine biosynthesis via de novo pathway in Altererythrobacter ishigakiensis

Class: Amino-acid biosynthesis. Proteins placed by automatic annotation (unreviewed entries).

Sub-pathway: L-homocysteine from O-succinyl-L-homoserine
Step 1 of 1. Genes: metZ (JN10_2601, A0A562UN61)
  O-succinyl-L-homoserine + hydrogen sulfide = L-homocysteine + succinate [RHEA:27826]

Sub-pathway: L-homoserine from L-aspartate
Step 1 of 3: aspartate kinase (EC 2.7.2.4). Genes: JN10_0864 (A0A562UUI7)
  L-aspartate + ATP = 4-phospho-L-aspartate + ADP [RHEA:23776]
Step 2 of 3: aspartate-semialdehyde dehydrogenase (EC 1.2.1.11). Genes: asd (JN10_1920, A0A562UXB0)
  L-aspartate 4-semialdehyde + phosphate + NADP(+) = 4-phospho-L-aspartate + NADPH + H(+) [RHEA:24284]

Sub-pathway: O-acetyl-L-homoserine from L-homoserine
Step 1 of 1: homoserine O-acetyltransferase (EC 2.3.1.31). Genes: metXA (JN10_0893, A0A562UUF6)
  L-homoserine + acetyl-CoA = O-acetyl-L-homoserine + CoA [RHEA:13701]

Not placed at a step:
Other members. Genes: JN10_0119 (A0A562USD2)
